Xylan degradation in Xylanimonas cellulosilytica DSM 15894

Class: Glycan degradation. Proteins placed by automatic annotation (unreviewed entries).

Other members. Genes: Xcel_0742 (D1BXH1)
